Organism: Malus baccata. Proteins placed by automatic annotation (unreviewed entries).

Sub-pathway: betaine aldehyde from choline (monooxygenase route)
Step 1 of 1: choline monooxygenase (EC 1.14.15.7). Genes: C1H46_039204 (A0A540KMM0)
  choline + 2 reduced [2Fe-2S]-[ferredoxin] + O2 + 2 H(+) = betaine aldehyde hydrate + 2 oxidized [2Fe-2S]-[ferredoxin] + H2O [RHEA:17769]

Pathway: betaine biosynthesis via choline pathway (amine and polyamine biosynthesis) in Malus baccata.
